Organism: Jatrophihabitans telluris N237, genome GCF_023516435.1 (Actinomycetota); 12 of 12 orthologous groups of one pathway present.

- ArgA, N-acetylglutamate synthase (COG1246; EC 2.3.1.1): M6D93_RS10585 (WP_249769124.1, 175 aa)
  L-glutamate + acetyl-CoA = N-acetyl-L-glutamate + CoA + H(+)
- ArgJ, Glutamate N-acetyltransferase (ornithine transacetylase) (COG1364; EC 2.3.1.1;EC 2.3.1.35): M6D93_RS08890 (WP_249773998.1, 386 aa)
  L-glutamate + acetyl-CoA = N-acetyl-L-glutamate + CoA + H(+); N(2)-acetyl-L-ornithine + L-glutamate = N-acetyl-L-glutamate + L-ornithine
- ArgB, N-acetylglutamate kinase (COG0548; EC 2.7.2.8): M6D93_RS08895 (WP_249773999.1, 318 aa)
  N-acetyl-L-glutamate + ATP = N-acetyl-L-glutamyl 5-phosphate + ADP
- ArgC, N-acetyl-gamma-glutamylphosphate reductase (COG0002; EC 1.2.1.38): M6D93_RS08885 (WP_249773997.1, 338 aa)
  N-acetyl-L-glutamate 5-semialdehyde + phosphate + NADP(+) = N-acetyl-L-glutamyl 5-phosphate + NADPH + H(+)
- ArgD, Acetylornithine aminotransferase (COG0160; EC 2.6.1.11): M6D93_RS15350 (WP_249770413.1, 446 aa), M6D93_RS18085 (WP_249771428.1, 466 aa)
  N(2)-acetyl-L-ornithine + 2-oxoglutarate = N-acetyl-L-glutamate 5-semialdehyde + L-glutamate
- ArgD, Acetylornithine aminotransferase (COG4992; EC 2.6.1.11;EC 2.6.1.17): M6D93_RS08900 (WP_249774000.1, 403 aa)
  N(2)-acetyl-L-ornithine + 2-oxoglutarate = N-acetyl-L-glutamate 5-semialdehyde + L-glutamate; N-succinyl-(2S,6S)-2,6-diaminopimelate + 2-oxoglutarate = (S)-2-succinylamino-6-oxoheptanedioate + L-glutamate
- ArgE, Acetylornithine deacetylase (COG0624; EC 3.5.1.16): M6D93_RS05330 (WP_249773324.1, 422 aa), M6D93_RS06880 (WP_249773617.1, 468 aa), M6D93_RS09900 (WP_249768963.1, 440 aa), M6D93_RS10955 (WP_249769212.1, 407 aa), M6D93_RS15560 (WP_249770495.1, 362 aa)
  N(2)-acetyl-L-ornithine + H2O = L-ornithine + acetate
- CarA, Carbamoylphosphate synthase small subunit (COG0505; EC 6.3.5.5): M6D93_RS08635 (WP_249773949.1, 365 aa)
  hydrogencarbonate + L-glutamine + 2 ATP + H2O = carbamoyl phosphate + L-glutamate + 2 ADP + phosphate + 2 H(+)
- CarB, Carbamoylphosphate synthase large subunit (COG0458; EC 6.3.5.5): M6D93_RS08640 (WP_249773950.1, 1109 aa)
  hydrogencarbonate + L-glutamine + 2 ATP + H2O = carbamoyl phosphate + L-glutamate + 2 ADP + phosphate + 2 H(+)
- ArgF, Ornithine carbamoyltransferase (COG0078; EC 2.1.3.3): M6D93_RS08905 (WP_249774001.1, 307 aa)
  carbamoyl phosphate + L-ornithine = L-citrulline + phosphate + H(+)
- ArgG, Argininosuccinate synthase (COG0137; EC 6.3.4.5): M6D93_RS11320 (WP_249769299.1, 476 aa)
  L-citrulline + L-aspartate + ATP = 2-(N(omega)-L-arginino)succinate + AMP + diphosphate + H(+)
- ArgH, Argininosuccinate lyase (COG0165; EC 4.3.2.1): M6D93_RS08915 (WP_249774003.1, 471 aa)
  2-(N(omega)-L-arginino)succinate = fumarate + L-arginine

Pathway or system: Arginine biosynthesis.
